# Amino acid metabolism > biosynthesis > shikimate family > phenylalanine and tyrosine > arogenate dehydrogenase (ADH)

Organism: Avicennia marina
Source: MapMan bin assignment (PLAZA 5.0)

Genes assigned to this bin (2):
- MSTRG.26333
- MSTRG.27295

Identifier: 4.1.5.2.3
Parent bin: Amino acid metabolism > biosynthesis > shikimate family > phenylalanine and tyrosine
